Fatty acid biosynthesis in Pseudomonas poae RE*1-1-14
Subsystem of Path2Models BMID000000142439, a genome-scale metabolic model of Pseudomonas poae RE*1-1-14. It holds 28 reactions and 25 genes.
The model assigns no subsystems; reactions are grouped by the KEGG pathway of their KEGG reaction, so a group may be only a fragment of its pathway. Arrows are two-way because the pipeline did not curate directions.

1. R07764 (MNXR148_i), EC 4.2.1.134
   H2O + (2E)-Octadecenoyl-[acp] <=> 3-Hydroxyoctadecanoyl-[acp]  (intracellular)
   Genes: fabZ [H045_03215]

2. R07763 (MNXR192_i), EC 1.1.1.100
   H(+) + 3-Oxostearoyl-[acp] + NADPH <=> 3-Hydroxyoctadecanoyl-[acp] + NADP(+)  (intracellular)
   Genes: H045_RS02300 [H045_02315] or H045_RS02305 [H045_02320] or H045_RS07890 [H045_07900] or H045_RS08795 [H045_08855] or H045_RS10100 [H045_10190] or fabG [H045_14595] or H045_RS23000 [H045_22980] or H045_RS23995 [H045_23965]

3. (3R)-3-Hydroxypalmitoyl-[acyl-carrier-protein]:NADP+ oxidoreductase (MNXR190_i), EC 1.1.1.100, 2.3.1.85, 2.3.1.86
   H(+) + 3-oxopalmitoyl-[acyl-carrier protein] + NADPH <=> (3R)-3-Hydroxypalmitoyl-[acyl-carrier protein] + NADP(+)  (intracellular)
   Genes: H045_RS02300 [H045_02315] or H045_RS02305 [H045_02320] or H045_RS07890 [H045_07900] or H045_RS08795 [H045_08855] or H045_RS10100 [H045_10190] or fabG [H045_14595] or H045_RS23000 [H045_22980] or H045_RS23995 [H045_23965]

4. (3R)-3-Hydroxypalmitoyl-[acyl-carrier-protein] hydro-lyase (MNXR146_i), EC 2.3.1.85, 2.3.1.86, 4.2.1.59, 4.2.1.61
   H2O + trans-Hexadec-2-enoyl-[acp] <=> (3R)-3-Hydroxypalmitoyl-[acyl-carrier protein]  (intracellular)
   Genes: fabZ [H045_03215] or fabA [H045_05385]

5. (3R)-3-Hydroxytetradecanoyl-[acyl-carrier-protein]:NADP+ oxidoreductase (MNXR188_i), EC 1.1.1.100, 2.3.1.85, 2.3.1.86
   H(+) + 3-Oxotetradecanoyl-[acp] + NADPH <=> (3R)-3-Hydroxytetradecanoyl-[acyl-carrier protein] + NADP(+)  (intracellular)
   Genes: H045_RS02300 [H045_02315] or H045_RS02305 [H045_02320] or H045_RS07890 [H045_07900] or H045_RS08795 [H045_08855] or H045_RS10100 [H045_10190] or fabG [H045_14595] or H045_RS23000 [H045_22980] or H045_RS23995 [H045_23965]

6. (3R)-3-Hydroxypalmitoyl-[acyl-carrier-protein] hydro-lyase (MNXR144_i), EC 2.3.1.85, 2.3.1.86, 4.2.1.59, 4.2.1.61
   H2O + trans-Tetradec-2-enoyl-[acp] <=> (3R)-3-Hydroxytetradecanoyl-[acyl-carrier protein]  (intracellular)
   Genes: fabZ [H045_03215] or fabA [H045_05385]

7. (3R)-3-Hydroxydodecanoyl-[acyl-carrier-protein]:NADP+ oxidoreductase (MNXR186_i), EC 1.1.1.100, 2.3.1.85, 2.3.1.86
   H(+) + 3-Oxododecanoyl-[acp] + NADPH <=> (R)-3-Hydroxydodecanoyl-[acp] + NADP(+)  (intracellular)
   Genes: H045_RS02300 [H045_02315] or H045_RS02305 [H045_02320] or H045_RS07890 [H045_07900] or H045_RS08795 [H045_08855] or H045_RS10100 [H045_10190] or fabG [H045_14595] or H045_RS23000 [H045_22980] or H045_RS23995 [H045_23965]

8. (3R)-3-Hydroxybutanoyl-[acyl-carrier-protein] hydro-lyase (MNXR142_i), EC 2.3.1.85, 2.3.1.86, 4.2.1.58, 4.2.1.59, 4.2.1.60, 4.2.1.61
   H2O + trans-Dodec-2-enoyl-[acp] <=> (R)-3-Hydroxydodecanoyl-[acp]  (intracellular)
   Genes: fabZ [H045_03215] or fabA [H045_05385]

9. (3R)-3-Hydroxydecanoyl-[acyl-carrier-protein]:NADP+ oxidoreductase (MNXR185_i), EC 1.1.1.100, 2.3.1.85, 2.3.1.86
   H(+) + 3-Oxodecanoyl-[acp] + NADPH <=> (3R)-3-Hydroxydecanoyl-[acyl-carrier protein] + NADP(+)  (intracellular)
   Genes: H045_RS02300 [H045_02315] or H045_RS02305 [H045_02320] or H045_RS07890 [H045_07900] or H045_RS08795 [H045_08855] or H045_RS10100 [H045_10190] or fabG [H045_14595] or H045_RS23000 [H045_22980] or H045_RS23995 [H045_23965]

10. (3R)-3-Hydroxybutanoyl-[acyl-carrier-protein] hydro-lyase (MNXR141_i), EC 2.3.1.85, 2.3.1.86, 4.2.1.58, 4.2.1.59, 4.2.1.60, 4.2.1.61
   H2O + trans-Dec-2-enoyl-[acp] <=> (3R)-3-Hydroxydecanoyl-[acyl-carrier protein]  (intracellular)
   Genes: fabZ [H045_03215] or fabA [H045_05385]

11. (3R)-3-Hydroxyoctanoyl-[acyl-carrier-protein]:NADP+ oxidoreductase (MNXR196_i), EC 1.1.1.100, 2.3.1.85, 2.3.1.86
   H(+) + 3-Oxooctanoyl-[acp] + NADPH <=> (3R)-3-Hydroxyoctanoyl-[acyl-carrier protein] + NADP(+)  (intracellular)
   Genes: H045_RS02300 [H045_02315] or H045_RS02305 [H045_02320] or H045_RS07890 [H045_07900] or H045_RS08795 [H045_08855] or H045_RS10100 [H045_10190] or fabG [H045_14595] or H045_RS23000 [H045_22980] or H045_RS23995 [H045_23965]

12. (3R)-3-Hydroxybutanoyl-[acyl-carrier-protein] hydro-lyase (MNXR152_i), EC 2.3.1.85, 2.3.1.86, 4.2.1.58, 4.2.1.59, 4.2.1.61
   H2O + trans-Oct-2-enoyl-[acp] <=> (3R)-3-Hydroxyoctanoyl-[acyl-carrier protein]  (intracellular)
   Genes: fabZ [H045_03215] or fabA [H045_05385]

13. (3R)-3-Hydroxyhexanoyl-[acyl-carrier-protein]:NADP+ oxidoreductase (MNXR195_i), EC 1.1.1.100, 2.3.1.85, 2.3.1.86
   H(+) + 3-Oxohexanoyl-[acp] + NADPH <=> (R)-3-Hydroxyhexanoyl-[acp] + NADP(+)  (intracellular)
   Genes: H045_RS02300 [H045_02315] or H045_RS02305 [H045_02320] or H045_RS07890 [H045_07900] or H045_RS08795 [H045_08855] or H045_RS10100 [H045_10190] or fabG [H045_14595] or H045_RS23000 [H045_22980] or H045_RS23995 [H045_23965]

14. (3R)-3-Hydroxybutanoyl-[acyl-carrier-protein] hydro-lyase (MNXR151_i), EC 2.3.1.85, 2.3.1.86, 4.2.1.58, 4.2.1.59
   H2O + trans-Hex-2-enoyl-[acp] <=> (R)-3-Hydroxyhexanoyl-[acp]  (intracellular)
   Genes: fabZ [H045_03215] or fabA [H045_05385]

15. (3R)-3-Hydroxybutanoyl-[acyl-carrier protein]:NADP+ oxidoreductase (MNXR15709_i), EC 1.1.1.100, 2.3.1.85, 2.3.1.86
   H(+) + acetoacetyl-[acyl-carrier protein] + NADPH <=> NADP(+) + (3R)-3-Hydroxybutanoyl-[acyl-carrier protein]  (intracellular)
   Genes: H045_RS02300 [H045_02315] or H045_RS02305 [H045_02320] or H045_RS07890 [H045_07900] or H045_RS08795 [H045_08855] or H045_RS10100 [H045_10190] or fabG [H045_14595] or H045_RS23000 [H045_22980] or H045_RS23995 [H045_23965]

16. (3R)-3-Hydroxybutanoyl-[acyl-carrier-protein] hydro-lyase (MNXR7646_i), EC 4.2.1.58, 4.2.1.59
   H2O + But-2-enoyl-[acyl-carrier protein] <=> (3R)-3-Hydroxybutanoyl-[acyl-carrier protein]  (intracellular)
   Genes: fabZ [H045_03215] or fabA [H045_05385]

17. acetyl-CoA:[acyl-carrier-protein] S-acetyltransferase (MNXR35617_i), EC 2.3.1.179, 2.3.1.180, 2.3.1.38, 2.3.1.41, 2.3.1.85, 2.3.1.86
   CoA + acetyl-[acyl-carrier protein] <=> acetyl-CoA(4-) + holo-[acyl-carrier protein]  (intracellular)
   Genes: H045_RS13120 [H045_13170]

18. R07762 (MNXR36453_i), EC 2.3.1.179, 2.3.1.199, 2.3.1.41
   CO(2) + 3-Oxostearoyl-[acp] + holo-[acyl-carrier protein] <=> carboxyacetyl-[acyl-carrier protein] + palmitoyl-[acyl-carrier protein]  (intracellular)
   Genes: fabF [H045_14585] or H045_RS22995 [H045_22975] or fabB [H045_05380] or H045_RS23010 [H045_22990]

19. Acyl-[acyl-carrier-protein]:malonyl-[acyl-carrier-protein] C-acyltransferase (decarboxylating) (MNXR36022_i), EC 2.3.1.179, 2.3.1.180, 2.3.1.41, 2.3.1.85, 2.3.1.86
   acetyl-[acyl-carrier protein] + carboxyacetyl-[acyl-carrier protein] <=> acetoacetyl-[acyl-carrier protein] + CO(2) + holo-[acyl-carrier protein]  (intracellular)
   Genes: H045_RS13120 [H045_13170] or fabB [H045_05380] or H045_RS23010 [H045_22990] or fabF [H045_14585] or H045_RS22995 [H045_22975]

20. Tetradecanoyl-[acyl-carrier protein]:malonyl-[acyl-carrier-protein] C-acyltransferase (decarboxylating) (MNXR36129_i), EC 2.3.1.179, 2.3.1.180, 2.3.1.41, 2.3.1.85, 2.3.1.86
   CO(2) + 3-oxopalmitoyl-[acyl-carrier protein] + holo-[acyl-carrier protein] <=> carboxyacetyl-[acyl-carrier protein] + myristoyl-[acyl-carrier protein]  (intracellular)
   Genes: fabF [H045_14585] or H045_RS22995 [H045_22975] or fabB [H045_05380] or H045_RS23010 [H045_22990]

21. dodecanoyl-[acyl-carrier-protein]:malonyl-[acyl-carrier-protein] C-acyltransferase (decarboxylating) (MNXR54913_i), EC 2.3.1.179, 2.3.1.180, 2.3.1.41, 2.3.1.85, 2.3.1.86
   CO(2) + 3-Oxotetradecanoyl-[acp] + holo-[acyl-carrier protein] <=> carboxyacetyl-[acyl-carrier protein] + a dodecanoyl-[acp]  (intracellular)
   Genes: fabF [H045_14585] or H045_RS22995 [H045_22975] or fabB [H045_05380] or H045_RS23010 [H045_22990]

22. Decanoyl-[acyl-carrier protein]:malonyl-[acyl-carrier-protein] C-acyltransferase (decarboxylating) (MNXR36128_i), EC 2.3.1.179, 2.3.1.180, 2.3.1.41, 2.3.1.85, 2.3.1.86
   CO(2) + 3-Oxododecanoyl-[acp] + holo-[acyl-carrier protein] <=> decanoyl-[acyl-carrier protein] + carboxyacetyl-[acyl-carrier protein]  (intracellular)
   Genes: fabF [H045_14585] or H045_RS22995 [H045_22975] or fabB [H045_05380] or H045_RS23010 [H045_22990]

23. Octanoyl-[acyl-carrier protein]:malonyl-[acyl-carrier-protein] C-acyltransferase (decarboxylating) (MNXR36127_i), EC 2.3.1.179, 2.3.1.180, 2.3.1.41, 2.3.1.85, 2.3.1.86
   CO(2) + 3-Oxodecanoyl-[acp] + holo-[acyl-carrier protein] <=> carboxyacetyl-[acyl-carrier protein] + octanoyl-[acyl-carrier protein]  (intracellular)
   Genes: fabF [H045_14585] or H045_RS22995 [H045_22975] or fabB [H045_05380] or H045_RS23010 [H045_22990]

24. hexanoyl-[acyl-carrier protein]:malonyl-[acyl-carrier-protein] C-acyltransferase (decarboxylating) (MNXR36126_i), EC 2.3.1.179, 2.3.1.180, 2.3.1.41, 2.3.1.85, 2.3.1.86
   CO(2) + 3-Oxooctanoyl-[acp] + holo-[acyl-carrier protein] <=> carboxyacetyl-[acyl-carrier protein] + Hexanoyl-[acp]  (intracellular)
   Genes: fabF [H045_14585] or H045_RS22995 [H045_22975] or fabB [H045_05380] or H045_RS23010 [H045_22990]

25. butyryl-[acyl-carrier protein]:malonyl-[acyl-carrier-protein] C-acyltransferase (decarboxylating) (MNXR36125_i), EC 2.3.1.179, 2.3.1.180, 2.3.1.41, 2.3.1.85, 2.3.1.86
   CO(2) + 3-Oxohexanoyl-[acp] + holo-[acyl-carrier protein] <=> carboxyacetyl-[acyl-carrier protein] + Butyryl-[acp]  (intracellular)
   Genes: fabF [H045_14585] or H045_RS22995 [H045_22975] or fabB [H045_05380] or H045_RS23010 [H045_22990]

26. Malonyl-CoA:[acyl-carrier-protein] S-malonyltransferase (MNXR35619_i), EC 2.3.1.0, 2.3.1.39, 2.3.1.85, 2.3.1.86
   CoA + carboxyacetyl-[acyl-carrier protein] <=> malonyl-CoA(5-) + holo-[acyl-carrier protein]  (intracellular)
   Genes: fabD [H045_14600] or mdcH [H045_19115]

27. Acetyl-CoA:carbon-dioxide ligase (ADP-forming) (MNXR358_i), EC 6.4.1.2
   H(+) + malonyl-CoA(5-) + ADP + phosphate <=> acetyl-CoA(4-) + ATP + bicarbonate  (intracellular)
   Genes: H045_RS03215 [H045_03240] or accD [H045_12170] or accC [H045_23870] or accB [H045_23875] or H045_RS17040 [H045_17045]

28. Palmitate:CoA ligase (AMP-forming) (MNXR2003_i), EC 6.2.1.12, 6.2.1.3
   diphosphate(3-) + AMP + palmitoyl-CoA <=> palmitate + CoA + ATP  (intracellular)
   Genes: H045_RS10085 [H045_10175] or fadD1 [H045_15090] or fadD2 [H045_15095]

Genes: fabZ, fabF, H045_RS22995, fabB, H045_RS23010, H045_RS02300, H045_RS02305, H045_RS07890, H045_RS08795, H045_RS10100, fabG, H045_RS23000, H045_RS23995, H045_RS13120, fabA, fabD, mdcH, H045_RS10085, fadD1, fadD2, H045_RS03215, accD, accC, accB, H045_RS17040